Coenzyme A biosynthesis in Mucilaginibacter frigoritolerans

Class: Cofactor biosynthesis. Proteins placed by automatic annotation (unreviewed entries).

Sub-pathway: CoA from (R)-pantothenate
Step 1 of 5: pantothenate kinase (EC 2.7.1.33). Genes: coaX (JN11_02288, A0A562U2C7)
  (R)-pantothenate + ATP = (R)-4'-phosphopantothenate + ADP + H(+) [RHEA:16373]
Step 3 of 5: phosphopantothenoylcysteine decarboxylase (EC 4.1.1.36); phosphopantothenate--cysteine ligase (CTP) (EC 6.3.2.5). Genes: coaBC (JN11_02218, A0A562U262)
  N-[(R)-4-phosphopantothenoyl]-L-cysteine + H(+) = (R)-4'-phosphopantetheine + CO2 [RHEA:16793]
  (R)-4'-phosphopantothenate + L-cysteine + CTP = N-[(R)-4-phosphopantothenoyl]-L-cysteine + CMP + diphosphate + H(+) [RHEA:19397]
Step 4 of 5: pantetheine-phosphate adenylyltransferase (EC 2.7.7.3). Genes: coaD (JN11_03911, A0A562TT50)
  (R)-4'-phosphopantetheine + ATP + H(+) = 3'-dephospho-CoA + diphosphate [RHEA:19801]
Step 5 of 5: dephospho-CoA kinase (EC 2.7.1.24). Genes: coaE (JN11_00427, A0A562UFU5)
  3'-dephospho-CoA + ATP = ADP + CoA + H(+) [RHEA:18245]
